L-leucine biosynthesis in Corynebacterium alimapuense

Class: Amino-acid biosynthesis. Proteins placed by automatic annotation (unreviewed entries).

Sub-pathway: L-leucine from 3-methyl-2-oxobutanoate
Step 1 of 4: 2-isopropylmalate synthase (EC 2.3.3.13). Genes: leuA (C5L39_10430, A0A3M8K583)
  3-methyl-2-oxobutanoate + acetyl-CoA + H2O = (2S)-2-isopropylmalate + CoA + H(+) [RHEA:21524]
Step 2 of 4: 3-isopropylmalate dehydratase (EC 4.2.1.33). Genes: leuC (C5L39_07360, A0A3M8K5F4), leuD (C5L39_07355, A0A3M8K630)
  (2R,3S)-3-isopropylmalate = (2S)-2-isopropylmalate [RHEA:32287]
Step 3 of 4: 3-isopropylmalate dehydrogenase (EC 1.1.1.85). Genes: leuB (C5L39_07445, A0A3M8K546)
  (2R,3S)-3-isopropylmalate + NAD(+) = 4-methyl-2-oxopentanoate + CO2 + NADH [RHEA:32271]
Step 4 of 4: branched-chain-amino-acid transaminase (EC 2.6.1.42). Genes: C5L39_03985 (A0A3M8K9F4)
  L-leucine + 2-oxoglutarate = 4-methyl-2-oxopentanoate + L-glutamate [RHEA:18321]
  L-valine + 2-oxoglutarate = 3-methyl-2-oxobutanoate + L-glutamate [RHEA:24813]
  L-isoleucine + 2-oxoglutarate = (S)-3-methyl-2-oxopentanoate + L-glutamate [RHEA:24801]
